MapMan bin: Multi-process regulation > phosphatidylinositol and inositol phosphate system > biosynthesis > phosphatidylinositol kinase activities > phosphatidylinositol 3,5-bisphosphate biosynthesis scaffold protein (VAC14)
Species: Oryza brachyantha
Database: MapMan bin assignment (PLAZA 5.0)
Identifier: 27.5.1.4.5
Parent bin: Multi-process regulation > phosphatidylinositol and inositol phosphate system > biosynthesis > phosphatidylinositol kinase activities

Genes assigned to this bin (1):
- LOC102706174 (protein VAC14 homolog)
